# Protein homeostasis > proteolysis > protease inhibitor activities > Cystatin protease inhibitor

Organism: Arabidopsis thaliana
Source: MapMan bin assignment (MapMan store resource 532)

Genes assigned to this bin (7):
AT4G16500, AT5G05110, AT5G47550, CYS1, CYS2, CYSA, CYSB

Identifier: 19.4.6.5
Parent bin: Protein homeostasis > proteolysis > protease inhibitor activities
